Organism: Acetobacter lovaniensis. Proteins placed by automatic annotation (unreviewed entries).

Sub-pathway: 5-aminolevulinate from glycine
Step 1 of 1: 5-aminolevulinate synthase (EC 2.3.1.37). Genes: HNR55_002261 (A0A841QH46)
  succinyl-CoA + glycine + H(+) = 5-aminolevulinate + CO2 + CoA [RHEA:12921]

Sub-pathway: coproporphyrinogen-III from 5-aminolevulinate
Step 1 of 4: porphobilinogen synthase (EC 4.2.1.24). Genes: HNR55_000741 (A0A841QD24)
  2 5-aminolevulinate = porphobilinogen + 2 H2O + H(+) [RHEA:24064]
Step 2 of 4: hydroxymethylbilane synthase (EC 2.5.1.61). Genes: hemC (HNR55_000454, A0A841QCC5)
  4 porphobilinogen + H2O = hydroxymethylbilane + 4 NH4(+) [RHEA:13185]
Step 4 of 4: uroporphyrinogen decarboxylase (EC 4.1.1.37). Genes: hemE (HNR55_002218, A0A841QHX9)
  uroporphyrinogen III + 4 H(+) = coproporphyrinogen III + 4 CO2 [RHEA:19865]

Sub-pathway: protoporphyrinogen-IX from coproporphyrinogen-III (AdoMet route)
Step 1 of 1: coproporphyrinogen dehydrogenase (EC 1.3.98.3). Genes: HNR55_003031 (A0A841QJM5)
  coproporphyrinogen III + 2 S-adenosyl-L-methionine = protoporphyrinogen IX + 2 5'-deoxyadenosine + 2 L-methionine + 2 CO2 [RHEA:15425]

Sub-pathway: protoporphyrinogen-IX from coproporphyrinogen-III (O2 route)
Step 1 of 1: coproporphyrinogen oxidase (EC 1.3.3.3). Genes: hemF (HNR55_000445, A0A841QC94)
  coproporphyrinogen III + O2 + 2 H(+) = protoporphyrinogen IX + 2 CO2 + 2 H2O [RHEA:18257]

Sub-pathway: protoporphyrin-IX from protoporphyrinogen-IX
Step 1 of 1. Genes: HNR55_002216 (A0A841QGH9)
  protoporphyrinogen IX + 3 A = protoporphyrin IX + 3 AH2 [RHEA:62000]

Pathway: protoporphyrin-IX biosynthesis (porphyrin-containing compound metabolism) in Acetobacter lovaniensis.
